Starch and sucrose metabolism - Lacrimispora xylanolytica
KEGG pathway lxa00500
Organism: Lacrimispora xylanolytica (Prokaryotes > Bacteria > Clostridia > Lacrimispora)
Derived from the reference map by orthology, which does not show that the pathway is active here.
Class: Metabolism > Carbohydrate metabolism

[Glycogen biosynthesis, glucose-1P => glycogen/starch (module M00854, complete in this genome)]
Step 1: D-Glucose 1-phosphate => UDP-glucose. Reaction R00289. No gene is listed for this step.
Step 2: UDP-glucose => Amylose. Reaction R00292. No gene is listed for this step.
Step 3: From the substrate of step 1: D-Glucose 1-phosphate => ADP-glucose. ATP + D-Glucose 1-phosphate <=> Diphosphate + ADP-glucose (R00948, EC 2.7.7.27). Catalysed by glucose-1-phosphate adenylyltransferase: glgD (OW255_20280), OW255_20285.
Step 4: ADP-glucose => Amylose. ADP-glucose + Amylose <=> ADP + Amylose (R02421, EC 2.4.1.21). Catalysed by starch synthase: glgA (OW255_16155).
Step 5: Amylose <=> Starch (R02110, EC 2.4.1.18). Catalysed by 1,4-alpha-glucan branching enzyme: glgB (OW255_20255).

[Glycogen degradation, glycogen => glucose-6P (module M00855, partly present)]
Step 1: Starch => D-Glucose 1-phosphate. Starch + Orthophosphate <=> Amylose + D-Glucose 1-phosphate (R02111, EC 2.4.1.1). Catalysed by glycogen phosphorylase: OW255_06300, OW255_09505; 4-alpha-glucanotransferase: malQ (OW255_02920), malQ (OW255_09500).
Step 2: D-Glucose 1-phosphate <=> D-Glucose 6-phosphate (R08639, EC 5.4.2.2). Catalysed by phosphoglucomutase: OW255_05160, OW255_18815.

[Further reactions]
* D-Glucose 1-phosphate => CDP-glucose. CTP + D-Glucose 1-phosphate <=> Diphosphate + CDP-glucose (R00956, EC 2.7.7.33). Catalysed by glucose-1-phosphate cytidylyltransferase: rfbF (OW255_18440).
* D-Glucose => D-Glucose 6-phosphate. ATP + D-Glucose <=> ADP + D-Glucose 6-phosphate (R00299, EC 2.7.1.2). Catalysed by glucokinase: OW255_20460.
* D-Glucose 6-phosphate <=> D-Fructose 6-phosphate (R00771, EC 5.3.1.9). Catalysed by glucose-6-phosphate isomerase: OW255_20500.
* Cellobiose => D-Glucose. Cellobiose + H2O <=> 2 D-Glucose (R00306, EC 3.2.1.21). Catalysed by beta-glucosidase: OW255_01255, OW255_08180, OW255_18925.
* Cellobiose => D-Glucose 1-phosphate + D-Glucose. Cellobiose + Orthophosphate <=> D-Glucose 1-phosphate + D-Glucose (R00952, EC 2.4.1.20). Catalysed by cellobiose phosphorylase: OW255_11945.
* Cellobiose => 6-Phospho-beta-D-glucosyl-(1,4)-D-glucose. Protein N(pi)-phospho-L-histidine + Cellobiose <=> Protein histidine + 6-Phospho-beta-D-glucosyl-(1,4)-D-glucose (R11172, EC 2.7.1.205). Catalysed by cellobiose PTS system EIIA component: OW255_02735; cellobiose PTS system EIIB component: OW255_02740; cellobiose PTS system EIIC component: OW255_02725.
* 6-Phospho-beta-D-glucosyl-(1,4)-D-glucose => D-Glucose 6-phosphate + D-Glucose. 6-Phospho-beta-D-glucosyl-(1,4)-D-glucose + H2O <=> D-Glucose + D-Glucose 6-phosphate (R00839, EC 3.2.1.86). Catalysed by 6-phospho-beta-glucosidase: OW255_08010; 6-phospho-beta-glucosidase: ascB (OW255_02130), OW255_02715, ascB (OW255_05065), OW255_08025, OW255_11985, OW255_13445, OW255_13615, ascB (OW255_16700), OW255_19650.
* Cellulose => Cellodextrin. Cellulose + H2O <=> Cellulose + Cellodextrin (R11307, EC 3.2.1.4). Catalysed by endoglucanase: OW255_06705.
* Cellodextrin => Cellobiose + D-Glucose. Cellodextrin + (n-2) H2O <=> (n-2) D-Glucose + Cellobiose (R02887, EC 3.2.1.21). Catalysed by beta-glucosidase: OW255_01255, OW255_08180, OW255_18925.
* Cellodextrin <=> Cellobiose (R11308, EC 3.2.1.4). Catalysed by endoglucanase: OW255_06705.
* Maltose => D-Glucose. Maltose + H2O <=> 2 D-Glucose (R00028, EC 3.2.1.20). Catalysed by alpha-glucosidase: OW255_09535, OW255_16945.
* Maltose => D-Glucose + Amylose. Amylose + n D-Glucose <=> n Maltose (R05196, EC 2.4.1.25). Catalysed by 4-alpha-glucanotransferase: malQ.
* Dextrin => D-Glucose. Dextrin + H2O <=> D-Glucose + Dextrin (R01791, EC 3.2.1.10). Catalysed by oligo-1,6-glucosidase: OW255_09530, OW255_16950.
* Sucrose => D-Glucose + D-Fructose. Sucrose + H2O <=> D-Fructose + D-Glucose (R00801, EC 3.2.1.10, 3.2.1.20). Catalysed by oligo-1,6-glucosidase: OW255_09530, OW255_16950; alpha-glucosidase: OW255_09535, OW255_16945.
* D-Fructose => D-Fructose 6-phosphate. ATP + D-Fructose <=> ADP + D-Fructose 6-phosphate (R00760, EC 2.7.1.4). Catalysed by fructokinase: OW255_06425.
* Sucrose => Sucrose 6-phosphate. Sucrose + Protein N(pi)-phospho-L-histidine <=> Sucrose 6-phosphate + Protein histidine (R00811, EC 2.7.1.211). Catalysed by sucrose PTS system EIIBCA or EIIBC component: OW255_02390.
* Isomaltose => D-Glucose. Isomaltose + H2O <=> alpha-D-Glucose + D-Glucose (R01718, EC 3.2.1.10). Catalysed by oligo-1,6-glucosidase: OW255_09530, OW255_16950.
* beta-D-Glucoside => D-Glucose. beta-D-Glucoside + H2O <=> D-Glucose + ROH (R03527, EC 3.2.1.21). Catalysed by beta-glucosidase: OW255_01255, OW255_08180, OW255_18925.

[Modules complete in this genome]
* Glycogen biosynthesis, glucose-1P => glycogen/starch (M00854)
